# Solute transport > carrier-mediated transport > MFS superfamily > anion transporter (NRT1/PTR)

Organism: Oryza sativa Kitaake
Source: MapMan bin assignment (PLAZA 5.0)

Genes assigned to this bin (88):
- OsKitaake01g002600
- OsKitaake01g029000
- OsKitaake01g176800
- OsKitaake01g207900
- OsKitaake01g324700
- OsKitaake01g334000
- OsKitaake01g334100
- OsKitaake01g416000
- OsKitaake01g416100
- OsKitaake01g416200
- OsKitaake01g416400
- OsKitaake01g416500
- OsKitaake01g416600
- OsKitaake01g416650
- OsKitaake01g416700
- OsKitaake01g416800
- OsKitaake01g416900
- OsKitaake01g438000
- OsKitaake01g438100
- OsKitaake01g444700
- OsKitaake01g481000
- OsKitaake02g221900
- OsKitaake02g292900
- OsKitaake02g297800
- OsKitaake02g310300
- OsKitaake03g003100
- OsKitaake03g032000
- OsKitaake03g080050
- OsKitaake03g102200
- OsKitaake03g102300
- OsKitaake03g102400
- OsKitaake03g295400
- OsKitaake03g317900
- OsKitaake03g395800
- OsKitaake04g140300
- OsKitaake04g158400
- OsKitaake04g179900
- OsKitaake04g180100
- OsKitaake04g180300
- OsKitaake04g246900
- OsKitaake04g247000
- OsKitaake04g247100
- OsKitaake04g295100
- OsKitaake04g320600
- OsKitaake05g121300
- OsKitaake05g122100
- OsKitaake05g160200
- OsKitaake05g160300
- OsKitaake05g160400
- OsKitaake05g160500
- OsKitaake05g171200
- OsKitaake05g171500
- OsKitaake06g095600
- OsKitaake06g095700
- OsKitaake06g107500
- OsKitaake06g137200
- OsKitaake06g195400
- OsKitaake06g275000
- OsKitaake06g275100
- OsKitaake06g275200
- OsKitaake06g275300
- OsKitaake07g000400
- OsKitaake07g059000
- OsKitaake07g220900
- OsKitaake08g036100
- OsKitaake08g222100
- OsKitaake10g004700
- OsKitaake10g004800
- OsKitaake10g004900
- OsKitaake10g005000
- OsKitaake10g005200
- OsKitaake10g005400
- OsKitaake10g005800
- OsKitaake10g024400
- OsKitaake10g074400
- OsKitaake10g128200
- OsKitaake10g128300
- OsKitaake10g186500
- OsKitaake10g207200
- OsKitaake10g207300
- OsKitaake11g084300
- OsKitaake11g104200
- OsKitaake11g104300
- OsKitaake11g104500
- OsKitaake11g116100
- OsKitaake12g076450
- OsKitaake12g226000
- OsKitaake12g226100

Identifier: 24.2.2.9
Parent bin: Solute transport > carrier-mediated transport > MFS superfamily
